A KEGG organism pathway
Organism: Lichenicola cladoniae (Prokaryotes > Bacteria > Alphaproteobacteria > Lichenicola)
Projected from a reference pathway through KEGG orthologs, so not all of it need apply to this organism.

## Reaction sequence 1
1. D-Fructose 6-phosphate <=> D-Mannose 6-phosphate. D-Mannose 6-phosphate <=> D-Fructose 6-phosphate (R00772, EC 5.3.1.8). Catalysed by mannose-1-phosphate guanylyltransferase / mannose-6-phosphate isomerase: HN018_18780.
2. D-Mannose 6-phosphate <=> D-Mannose 1-phosphate (R01818, EC 5.4.2.8). Catalysed by phosphomannomutase: HN018_06510.
3. D-Mannose 1-phosphate => GDP-mannose. GTP + D-Mannose 1-phosphate <=> Diphosphate + GDP-mannose (R00885, EC 2.7.7.13). Catalysed by mannose-1-phosphate guanylyltransferase / mannose-6-phosphate isomerase: HN018_18780.

## Reaction sequence 2
1. GDP-mannose => GDP-4-dehydro-6-deoxy-D-mannose. GDP-mannose <=> GDP-4-dehydro-6-deoxy-D-mannose + H2O (R00888, EC 4.2.1.47). Catalysed by GDPmannose 4,6-dehydratase: HN018_20310.
2. GDP-4-dehydro-6-deoxy-D-mannose <=> GDP-6-deoxy-D-mannose. GDP-6-deoxy-D-mannose + NAD+ <=> GDP-4-dehydro-6-deoxy-D-mannose + NADH + H+ (R03397, EC 1.1.1.281). Catalysed by GDP-4-dehydro-6-deoxy-D-mannose reductase: HN018_20315. Alternatively: GDP-6-deoxy-D-mannose + NADP+ <=> GDP-4-dehydro-6-deoxy-D-mannose + NADPH + H+ (R03399, EC 1.1.1.281). Catalysed by GDP-4-dehydro-6-deoxy-D-mannose reductase: HN018_20315.

## Further reactions
* D-Fructose => D-Fructose 6-phosphate. ATP + D-Fructose <=> ADP + D-Fructose 6-phosphate (R00760, EC 2.7.1.4). Catalysed by fructokinase: HN018_17585.
* D-Fructose 6-phosphate => D-Fructose 1,6-bisphosphate. ATP + D-Fructose 6-phosphate <=> ADP + D-Fructose 1,6-bisphosphate (R00756, EC 2.7.1.11). Catalysed by 6-phosphofructokinase 2: HN018_16160.
* D-Fructose 1,6-bisphosphate => D-Fructose 6-phosphate. D-Fructose 1,6-bisphosphate + H2O <=> D-Fructose 6-phosphate + Orthophosphate (R00762, EC 3.1.3.11). Catalysed by fructose-1,6-bisphosphatase II / sedoheptulose-1,7-bisphosphatase: glpX (HN018_08650).
* D-Fructose 1,6-bisphosphate <=> D-Glyceraldehyde 3-phosphate. D-Fructose 1,6-bisphosphate <=> Glycerone phosphate + D-Glyceraldehyde 3-phosphate (R01068, EC 4.1.2.13). Catalysed by fructose-bisphosphate aldolase, class I: HN018_15430, HN018_25625.
* D-Glyceraldehyde 3-phosphate <=> Glycerone phosphate (R01015, EC 5.3.1.1). Catalysed by triosephosphate isomerase (TIM): HN018_01305, HN018_09720, HN018_25565, HN018_25645.
* D-Fructose 1-phosphate <=> Glycerone phosphate + D-Glyceraldehyde (R02568, EC 4.1.2.13). Catalysed by fructose-bisphosphate aldolase, class I: HN018_15430, HN018_25625.
* D-Fructose 1-phosphate => D-Fructose 1,6-bisphosphate. ATP + D-Fructose 1-phosphate <=> ADP + D-Fructose 1,6-bisphosphate (R13203, EC 2.7.1.56). Catalysed by 1-phosphofructokinase: pfkB (HN018_03100).
* D-Mannose => D-Mannose 6-phosphate. Protein N(pi)-phospho-L-histidine + D-Mannose <=> Protein histidine + D-Mannose 6-phosphate (R02630, EC 2.7.1.191). Catalysed by mannose PTS system EIIA component: HN018_21235.
* L-Rhamnose <=> L-Rhamnulose (R02437, EC 5.3.1.14). Catalysed by L-rhamnose isomerase / sugar isomerase: rhaI (HN018_18195).
* 2,4-Diketo-3-deoxy-L-fuconate => (S)-Lactate. 2,4-Diketo-3-deoxy-L-fuconate + H2O <=> (S)-Lactate + Pyruvate (R10691, EC 3.7.1.26). Catalysed by 2,4-didehydro-3-deoxy-L-rhamnonate hydrolase: HN018_15950.
* D-Sorbitol <=> D-Fructose. D-Sorbitol + NAD+ <=> D-Fructose + NADH + H+ (R00875, EC 1.1.1.14, 1.1.1.-). Catalysed by L-iditol 2-dehydrogenase: HN018_04160, HN018_20405; galactitol 2-dehydrogenase / sorbitol dehydrogenase: HN018_00185, HN018_13780, HN018_18150.
* alpha-D-Glucose <=> D-Fructose (R00878, EC 5.3.1.5). Catalysed by xylose isomerase: xylA (HN018_14560).
* D-Allose 6-phosphate <=> D-Allulose 6-phosphate (R09030, EC 5.3.1.6). Catalysed by ribose 5-phosphate isomerase B: HN018_01300, HN018_25750.
* L-Fucono-1,5-lactone => L-Fuconate. L-Fucono-1,5-lactone + H2O <=> L-Fuconate (R10689, EC 3.1.1.120). Catalysed by L-fucono-1,5-lactonase: HN018_02415.
* L-Fuconate => 2-Dehydro-3-deoxy-L-fuconate. L-Fuconate <=> 2-Dehydro-3-deoxy-L-fuconate + H2O (R03688, EC 4.2.1.68). Catalysed by L-fuconate dehydratase: HN018_02390.
* 2-Dehydro-3-deoxy-L-fuconate => 2,4-Diketo-3-deoxy-L-fuconate. 2-Dehydro-3-deoxy-L-fuconate + NAD+ <=> 2,4-Diketo-3-deoxy-L-fuconate + NADH + H+ (R10690, EC 1.1.1.434). Catalysed by 2-dehydro-3-deoxy-L-fuconate 4-dehydrogenase: HN018_15120.
* alpha-L-Fucopyranose <=> beta-L-Fucopyranose (R10764, EC 5.1.3.29). Catalysed by L-fucose mutarotase: HN018_02420.
* beta-L-Fucopyranose => L-Fucono-1,5-lactone. beta-L-Fucopyranose + NADP+ <=> L-Fucono-1,5-lactone + NADPH + H+ (R13105, EC 1.1.1.435). Catalysed by L-fucose dehydrogenase: HN018_02395.
* Mannitol <=> D-Fructose. Mannitol + NAD+ <=> D-Fructose + NADH + H+ (R00868, EC 1.1.1.67). Catalysed by mannitol 2-dehydrogenase: HN018_17630.
* D-Mannitol 1-phosphate <=> Mannitol. D-Mannitol 1-phosphate + H2O <=> Mannitol + Orthophosphate (R02167, EC 3.1.3.22). Catalysed by mannitol-1-/sugar-/sorbitol-6-phosphatase: HN018_11800.

The pathway described above: Fructose and mannose metabolism - Lichenicola cladoniae
KEGG pathway lck00051
Class: Metabolism > Carbohydrate metabolism

## Modules complete in this genome
* GDP-Man biosynthesis, Fru-6P => GDP-Man (M01000)
* GDP-D-Rha biosynthesis, GDP-Man => GDP-D-Rha (M01018)
